# COL14A1
Organism: Bos taurus

Receptors in cell-cell communication lists:
1. CD44 (CD44 antigen): listed by ConnectomeDB2025; inferred from the human pair; PMID 8986622